superpathway of pyrimidine deoxyribonucleoside salvage

Organism: Prunus persica
Source: PpersicaCyc enzyme list, placed on PMN pathways by enzyme name (computationally predicted pathway/genome database)

Reactions in order:
[pyrimidine deoxyribonucleosides salvage]
1. H+ + H2O + 2'-deoxycytidine => 2'-deoxyuridine + ammonium (EC 3.5.4.5; CYTIDEAM-RXN)
   enzyme: deoxycytidine deaminase, encoded by Prupe.7G211600
2. 2'-deoxyuridine + ATP => H+ + dUMP + ADP (EC 2.7.1.145, 2.7.1.21; DURIDKI-RXN)
   no enzyme is linked to this step in the database
3. a 5,10-methylenetetrahydrofolate + dUMP => dTMP + a 7,8-dihydrofolate (EC 2.1.1.45; THYMIDYLATESYN-RXN)
   enzyme: thymidylate synthase, encoded by Prupe.8G092500
4. thymidine + ATP => H+ + dTMP + ADP (EC 2.7.1.145, 2.7.1.21; THYKI-RXN)
   enzyme: thymidine kinase, encoded by Prupe.4G007900, Prupe.1G170800, Prupe.3G202500
5. 2'-deoxycytidine + a nucleoside triphosphate => dCMP + a nucleoside diphosphate + H+ (EC 2.7.1.74; DEOXYCYTIDINE-KINASE-RXN)
   enzyme: 2'-deoxycytidine kinase, encoded by Prupe.1G551200
   follows step 1
[pyrimidine deoxyribonucleotide phosphorylation]
6. ATP + dCMP => ADP + dCDP (EC 2.7.4.25, 2.7.4.14, 2.7.4.13; RXN-7913)
   enzyme: dCMP kinase, encoded by Prupe.2G114000
7. ATP + dCDP => ADP + dCTP (EC 2.7.4.6; DCDPKIN-RXN)
   no enzyme is linked to this step in the database
8. ATP + dTMP => ADP + dTDP (EC 2.7.4.12, 2.7.4.13, 2.7.4.9; DTMPKI-RXN)
   enzyme: dTMP kinase, encoded by Prupe.1G110900, Prupe.3G071800, Prupe.3G301400
9. ATP + dTDP => ADP + dTTP (EC 2.7.4.6; DTDPKIN-RXN)
   no enzyme is linked to this step in the database

Genes (10): Prupe.7G211600, Prupe.8G092500, Prupe.4G007900, Prupe.1G170800, Prupe.3G202500, Prupe.1G551200, Prupe.2G114000, Prupe.1G110900, Prupe.3G071800, Prupe.3G301400

Identifier: PWY-7200
Pathway class: Pyrimidine Nucleotide Salvage
Sub-pathways: pyrimidine deoxyribonucleosides salvage; pyrimidine deoxyribonucleotide phosphorylation
Evidence in the reference record: computational

Summary (from the reference record of this pathway):
General Background Deoxyribonucleotides are synthesised de novo at the diphosphate level through reduction of the 2’-hydroxyl group of the corresponding ribonucleotides (see pyrimidine deoxyribonucleotides de novo biosynthesis I). This reduction is mediated by the key enzyme ribonucleoside-diphosphate reductase. The de novo synthesis of ribonucleotides is very expensive, and organisms have adapted to salvage potential precursors from their environment. Since nucleotides can not be imported into the cell due to the negative charge of the phosphate groups, salvage is limited to free bases and nucleosides. Salvage is very important for many types of organisms and cells. It has been shown that in quiescent or terminally differentiated mammalian cells, resting in the G0 phase, ribonucleotide reductase is not produced due to a block during transcription and the cells rely on salvage for deoxyribonucleotides for DNA repair [PMID 3044582, 1696835]. Similarly, the salvage pathway is the sole provider of deoxyribonucleotides to be used in DNA repair or mitochondrial DNA replication in G1 cells. Studies with the plant Arabidopsis thaliana showed that uracil salvage is necessary for early development [PMID 19563437] and that uridine salvage plays a crucial role in photoassimilate allocation and partioning [PMID 21828290]. The deoxyribonucleosides enter through the cell membrane by facilitated diffusion via a low affinity, high capacity, non-concentrative nucleoside carrier protein with a wide specificity, possessed by almost all animal cells [PMID 3048401]. The next step in the salvage pathway is the phosphorylation of the nucleosides to monophosphates. Once phosphorylation occurs, the nucleotides are trapped intracellularly due to their negative charge. About This Pathway Deoxyribonucleoside kinases salvage deoxyribonucleosides by phosphorylating them at the 5' position. The key enzymes in the salvage of pyrimidine deoxyribonucleosides are thymidine kinase (EC 2.7.1.21), (which also phosphorylates deoxyuridine) and deoxycytidine kinase (EC 2.7.1.74). This salvage pathway is well characterized in bacteria [PMID 402352], mammals [PMID 7494863], and plants [PMID 22897443]. Mammalian cells contain both of these kinases. In humans deoxycytidine kinase is encoded by the DCK gene, while two isozymes, encoded by TK1 and TK2, catalyze thymidine kinase activity [PMID 6281270, 8380161]. Arabidopsis thaliana posseses two thymidine kinase genes (TK1a and TK1b), and a broad substrate range deoxynucleoside kinase encoded by a single DNK gene that can phosphorylate both 2'-deoxyuridine and 2'-deoxycytidine [PMID 22897443]. Most eubacteria also employ this salvage pathway. However, some organisms, including Escherichia coli and Salmonella enterica enterica serovar Typhi, lack the enzyme that phosphorylates deoxycytidine. The yeast Saccharomyces cerevisiae does not have any deoxyribonucleoside kinases, and thus does not possess this pathway. In addition to these two kinases, the pathway also shows how 2'-deoxycytidine can be salvaged for the synthesis of deoxythymidine nucleotides. This is enabled by deamination to 2'-deoxyuridine, followed by phosphorylation by thymidine kinase to form dUMP. The latter can be converted directly to dTMP by the action of thymidylate synthase (EC 2.1.1.45). Once formed, the monophosphates are phosphorylated further to form the triphosphates that are required for DNA synthesis. dTMP is phosphorylated to the diphosphate form by a specific dTMP kinase (EC 2.7.4.9), while dCMP is phosphorylated in eukaryotes by the bifunctional UMP/CMP kinase (EC 2.7.4.14) and in prokaryotes by a dedicated (d)CMP kinase (EC 2.7.4.25). Both diphosphates, dUDP and dCDP, are phosphorylated to the triphosphate forms by the broad-substrate range nucleoside-diphosphate kinase (EC 2.7.4.6).
